# ADM2
Organism: Canis lupus familiaris

Receptors in cell-cell communication lists:
- CALCRL: listed by ConnectomeDB2025; inferred from the human pair; PMID 14615490
- RAMP1: listed by ConnectomeDB2025; inferred from the human pair; PMID 30139742
- RAMP2: listed by ConnectomeDB2025; inferred from the human pair; PMID 30139742
- RAMP3: listed by ConnectomeDB2025; inferred from the human pair; PMID 30139742